Organism: Alkalicoccobacillus porphyridii. Proteins placed by automatic annotation (unreviewed entries).

Sub-pathway: (4-hydroxyphenyl)pyruvate from prephenate (NAD(+) route)
Step 1 of 1: prephenate dehydrogenase (EC 1.3.1.12). Genes: FN960_07840 (A0A553ZZR9)
  prephenate + NAD(+) = 3-(4-hydroxyphenyl)pyruvate + CO2 + NADH [RHEA:13869]

Pathway: L-tyrosine biosynthesis (amino-acid biosynthesis) in Alkalicoccobacillus porphyridii.
